Tryptophan metabolism - Hahella sp. KA22
KEGG pathway hahe00380
Organism: Hahella sp. KA22 (Prokaryotes > Bacteria > other Gammaproteobacteria > Hahella)
Genes are placed on KEGG's reference pathway by orthology. The organism may not use every step.
Only part of this genome's gene assignments is listed here.
Class: Metabolism > Amino acid metabolism

Reactions:
5-Hydroxy-L-tryptophan => Serotonin. 5-Hydroxy-L-tryptophan <=> Serotonin + CO2 (R02701, EC 4.1.1.28). Catalysed by aromatic-L-amino-acid/L-tryptophan decarboxylase: ENC22_05290.
L-Tryptophan => Tryptamine. L-Tryptophan <=> Tryptamine + CO2 (R00685, EC 4.1.1.105, 4.1.1.28). Catalysed by aromatic-L-amino-acid/L-tryptophan decarboxylase: ENC22_05290.
3-Hydroxyanthranilate => Cinnavalininate. 2 3-Hydroxyanthranilate + 4 Oxygen <=> Cinnavalininate + 2 Superoxide + 2 Hydrogen peroxide + 2 H+ (R02670, EC 1.11.1.21, 1.11.1.6). Catalysed by catalase: ENC22_15775; catalase-peroxidase: katG (ENC22_16195).
(Indol-3-yl)acetamide => Indole-3-acetate. (Indol-3-yl)acetamide + H2O <=> Indole-3-acetate + Ammonia (R03096, EC 3.5.1.4). Catalysed by amidase: ENC22_29005.
2-Oxoadipate => Glutaryl-CoA. 2-Oxoadipate + CoA + NAD+ <=> Glutaryl-CoA + CO2 + NADH + H+ (R01933, EC 1.2.1.-). Catalysed by dihydrolipoyl dehydrogenase: ENC22_00720, lpdA (ENC22_03580), lpdA (ENC22_09135); 2-oxoglutarate dehydrogenase E2 component (dihydrolipoamide succinyltransferase): odhB (ENC22_09130).
Glutaryl-CoA => Crotonoyl-CoA. Glutaryl-CoA + Electron-transferring flavoprotein <=> Crotonoyl-CoA + Reduced electron-transferring flavoprotein + CO2 (R02488, EC 1.3.8.6). Catalysed by glutaryl-CoA dehydrogenase: ENC22_26400.
Crotonoyl-CoA => (S)-3-Hydroxybutanoyl-CoA. (S)-3-Hydroxybutanoyl-CoA <=> Crotonoyl-CoA + H2O (R03026, EC 4.2.1.17). Catalysed by 3-hydroxyacyl-CoA dehydrogenase / enoyl-CoA hydratase / 3-hydroxybutyryl-CoA epimerase: ENC22_15285, ENC22_20465; 3-hydroxyacyl-CoA dehydrogenase / enoyl-CoA hydratase / 3-hydroxybutyryl-CoA epimerase / enoyl-CoA isomerase: fadB (ENC22_09075).
(S)-3-Hydroxybutanoyl-CoA => Acetoacetyl-CoA. (S)-3-Hydroxybutanoyl-CoA + NAD+ <=> Acetoacetyl-CoA + NADH + H+ (R01975, EC 1.1.1.35). Catalysed by 3-hydroxyacyl-CoA dehydrogenase / enoyl-CoA hydratase / 3-hydroxybutyryl-CoA epimerase: ENC22_15285, ENC22_20465; 3-hydroxyacyl-CoA dehydrogenase / enoyl-CoA hydratase / 3-hydroxybutyryl-CoA epimerase / enoyl-CoA isomerase: fadB.
Acetoacetyl-CoA => Acetyl-CoA. 2 Acetyl-CoA <=> CoA + Acetoacetyl-CoA (R00238, EC 2.3.1.9). Catalysed by acetyl-CoA C-acetyltransferase: ENC22_06590, ENC22_15280, ENC22_20460, ENC22_23665.
5-Hydroxykynurenine => 5-Hydroxykynurenamine. 5-Hydroxykynurenamine + CO2 <=> 5-Hydroxykynurenine (R04909, EC 4.1.1.28). Catalysed by aromatic-L-amino-acid/L-tryptophan decarboxylase: ENC22_05290.
